Organism: Homo sapiens
Evidence: text mining, prediction, high-throughput screens or automatic expansion of pathway diagrams; not curated as such by hand

Text-mined or predicted regulation:
- Transcription factors without a cited paper, each regulates transcription of [this gene product]: CEBPA, CTCF, E2F4, EGR1, ETS1, FOS, FOXA1, GATA2, GATA3, HNF4A, SPI1, STAT1, TFAP2C [PAZAR, DoRothEA confidence D]; E2F2, MYC [RegNetwork, TRED, DoRothEA confidence D]; IRF2, SETDB1, SOX9, TFDP1 [ReMap, DoRothEA confidence D]; MITF [ARACNe-GTEx, PAZAR, DoRothEA confidence D]; ZNF639 [ARACNe-GTEx, ReMap, DoRothEA confidence C]

Target: EPM2A
Identifier: B3EWF7
Protein name: Laforin, isoform 9